Organism: Chlorobaculum parvum NCIB 8327. Proteins placed by automatic annotation (unreviewed entries).

Sub-pathway: iminoaspartate from L-aspartate (oxidase route)
Step 1 of 1: L-aspartate oxidase (EC 1.4.3.16). Genes: Cpar_0585 (B3QM52)
  L-aspartate + O2 = iminosuccinate + H2O2 [RHEA:25876]

Sub-pathway: nicotinate D-ribonucleotide from quinolinate
Step 1 of 1: nicotinate-nucleotide diphosphorylase (carboxylating) (EC 2.4.2.19). Genes: Cpar_0276 (B3QR45)
  nicotinate beta-D-ribonucleotide + CO2 + diphosphate = quinolinate + 5-phospho-alpha-D-ribose 1-diphosphate + 2 H(+) [RHEA:12733]

Pathway: NAD(+) biosynthesis (cofactor biosynthesis) in Chlorobaculum parvum NCIB 8327.
